Cornified envelope formation - Chanodichthys erythropterus (predatory carp)
KEGG pathway cery04382
Organism: Chanodichthys erythropterus (predatory carp) (Eukaryotes > Animals > Fishes > Cypriniformes)
Genes are placed on KEGG's reference pathway by orthology. The organism may not use every step.
Class: Organismal Systems > Development and regeneration

Interactions and regulation (reference wiring, genes placed by orthology)
- Key: -> activation, -| inhibition, => induced expression, =| repressed expression, --- binding, -+- dissociation, ..> indirect effect, -/- lost interaction, ... state change.
- Ultra-long-chain omega-hydroxy fatty acid --- the complex of krt8 group (krt8, krt5, krt4, zgc:158846, si:dkey-222f2.1) + dsg2l/dsg2.1

Genes
- sptlc2a (137006582): serine palmitoyltransferase [K00654; EC 2.3.1.50]
- sptlc2b (137019320): serine palmitoyltransferase [K00654; EC 2.3.1.50]
- sptlc3 (137020701): serine palmitoyltransferase [K00654; EC 2.3.1.50]
- sptlc1 (137027540): serine palmitoyltransferase [K00654; EC 2.3.1.50]
- ugcg (137028890): ceramide glucosyltransferase [K00720; EC 2.4.1.80]
- gba1 (137031621): lysosomal acid glucosylceramidase isoform X1 [K01201; EC 3.2.1.45]
- furinb (137015429): furin [K01349; EC 3.4.21.75]
- furina (137030817): furin [K01349; EC 3.4.21.75]
- 137006286: calpain-1 [K01367; EC 3.4.22.52]
- 137006287: calpain-1 [K01367; EC 3.4.22.52]
- 137007004: calpain-1 [K01367; EC 3.4.22.52]
- si:dkeyp-50d11.2 (137012107): calpain-1 catalytic subunit [K01367; EC 3.4.22.52]
- capn1a (137020440): calpain 1, (mu/I) large subunit a [K01367; EC 3.4.22.52]
- capn1b (137027816): calpain-1 catalytic subunit b [K01367; EC 3.4.22.52]
- capn1 (137029966): calpain-1 catalytic subunit [K01367; EC 3.4.22.52]
- padi2 (137011581): protein-arginine deiminase [K01481; EC 3.5.3.15]
- hal (137014981): histidine ammonia-lyase [K01745; EC 4.3.1.3]
- ppp2r1bb (137004972): serine/threonine-protein phosphatase 2A 65 kDa regulatory subunit A beta isoform [K03456]
- ppp2r1ba (137034238): protein phosphatase 2, regulatory subunit A, beta a [K03456]
- ppp2r2d (137007654): serine/threonine-protein phosphatase 2A 55 kDa regulatory subunit B delta isoform isoform X1 [K04354]
- ppp2r2cb (137009503): serine/threonine-protein phosphatase 2A 55 kDa regulatory subunit B beta isoform [K04354]
- ppp2r2bb (137012506): protein phosphatase 2, regulatory subunit B, beta b isoform X1 [K04354]
- ppp2r2ba (137017598): serine/threonine-protein phosphatase 2A 55 kDa regulatory subunit B beta isoform isoform X1 [K04354]
- ppp2r2aa (137026819): serine/threonine-protein phosphatase 2A 55 kDa regulatory subunit B alpha isoform [K04354]
- ppp2r2ab (137028821): serine/threonine-protein phosphatase 2A 55 kDa regulatory subunit B alpha isoform [K04354]
- ppp2r2ca (137031987): protein phosphatase 2, regulatory subunit B, gamma a [K04354]
- ppp2cab (137013247): serine/threonine-protein phosphatase 2A catalytic subunit alpha isoform [K04382; EC 3.1.3.16]
- ppp2caa (137022548): protein phosphatase 2 catalytic subunit alpha a [K04382; EC 3.1.3.16]
- ppp2cb (137028965): serine/threonine-protein phosphatase 2A catalytic subunit beta isoform [K04382; EC 3.1.3.16]
- kdsr (137002402): 3-dehydrosphinganine reductase [K04708; EC 1.1.1.102]
- tgm8 (137010633): transglutaminase 5 [K05622; EC 2.3.2.13]
- tgm5l (137011329): transglutaminase 5 [K05622; EC 2.3.2.13]
- 137011404: transglutaminase 5 [K05622; EC 2.3.2.13]
- abca12 (137035497): ATP-binding cassette, subfamily A (ABC1), member 12 [K05646]
- cldn1 (137002350): (RefSeq) claudin-1 [K06087]
- cldn15la (137002997): (RefSeq) claudin 15-like a isoform X1 [K06087]
- cldn11a (137003335): (RefSeq) claudin-11a [K06087]
- cldn18 (137003781): (RefSeq) claudin-18 [K06087]
- cldn15lb (137004537): (RefSeq) claudin 15-like b isoform X1 [K06087]
- 137004643: claudin-4-like [K06087]
- 137004644: claudin-9 [K06087]
- 137004645: claudin-4-like [K06087]
- cldna (137004646): (RefSeq) claudin a [K06087]
- 137004647: claudin-like protein ZF-A89 [K06087]
- cldnf (137004648): (RefSeq) claudin f [K06087]
- 137004649: claudin-3 [K06087]
- cldn8.1 (137004877): (RefSeq) claudin-8 [K06087]
- 137005217: claudin-4-like [K06087]
- 137005218: claudin-8-like [K06087]
- 137005338: claudin-4-like [K06087]
- cldn20 (137007119): (RefSeq) claudin-20 [K06087]
- cldn10a (137011074): (RefSeq) claudin-10a [K06087]
- cldn34a (137011244): (RefSeq) claudin-34 [K06087]
- cldn3c (137012125): (RefSeq) claudin 3c [K06087]
- 137012277: claudin-4-like [K06087]
- cldn2 (137012931): (RefSeq) claudin-2 [K06087]
- cldnb (137013093): (RefSeq) claudin b [K06087]
- 137013094: claudin-4 [K06087]
- 137013255: claudin-like protein ZF-A89 isoform X1 [K06087]
- 137013256: claudin-4-like [K06087]
- 137013257: claudin-4-like [K06087]
- cldn3d (137013334): (RefSeq) claudin 3d [K06087]
- cldn29 (137013335): (RefSeq) LOW QUALITY PROTEIN: claudin 29 [K06087]
- cldn11b (137014079): (RefSeq) claudin-11b [K06087]
- cldnk (137017298): (RefSeq) claudin k [K06087]
- cldni (137017565): (RefSeq) claudin i isoform X1 [K06087]
- 137018683: claudin-20 [K06087]
- 137020911: claudin-34-like [K06087]
- 137020912: putative claudin-24 [K06087]
- cldn19 (137020973): (RefSeq) claudin-19 isoform X1 [K06087]
- cldn5a (137026831): (RefSeq) claudin 5a [K06087]
- cldn5b (137028562): (RefSeq) claudin-5b [K06087]
- cldn23.2 (137028913): (RefSeq) claudin-23 [K06087]
- cldn7b (137029705): (RefSeq) claudin-7-B [K06087]
- cldn15a (137030254): (RefSeq) claudin-15a [K06087]
- cldn7a (137031132): (RefSeq) claudin-7-A [K06087]
- cldn31 (137031525): (RefSeq) claudin-4 [K06087]
- cldng (137032173): (RefSeq) claudin-like protein ZF-A9 isoform X1 [K06087]
- cldn15b (137034523): (RefSeq) claudin-15b [K06087]
- cldn26 (137035108): (RefSeq) putative claudin-24 [K06087]
- cldn12 (137036394): (RefSeq) claudin-12 [K06087]
- 137036508: claudin-4-like [K06087]
- cldn10b (137036522): (RefSeq) claudin-10 [K06087]
- cldn35 (137037860): (RefSeq) claudin-4 [K06087]
- si:ch73-61d6.3 (137026907): occludin [K06088]
- oclnb (137034762): occludin [K06088]
- col4a4 (137004200): (RefSeq) collagen alpha-4(IV) chain [K06237]
- col4a3 (137004691): (RefSeq) collagen alpha-5(IV) chain [K06237]
- col4a6 (137030301): (RefSeq) collagen alpha-6(IV) chain [K06237]
- col4a5 (137031182): (RefSeq) collagen alpha-5(IV) chain [K06237]
- col4a2 (137035392): (RefSeq) collagen alpha-2(IV) chain isoform X1 [K06237]
- col4a1 (137035394): (RefSeq) collagen alpha-1(IV) chain [K06237]
- si:ch211-241e1.3 (137003074): laminin, alpha 3/5 [K06240]
- lama5 (137009833): laminin, alpha 3/5 [K06240]
- lamb3 (137029310): laminin, beta 3 [K06244]
- lamc2 (137002846): laminin, gamma 2 [K06246]
- itga6l (137021713): (RefSeq) integrin alpha-6 [K06485]
- itga6b (137031575): (RefSeq) integrin alpha-6b isoform X1 [K06485]
- itga6a (137035697): (RefSeq) integrin alpha-6 isoform X1 [K06485]
- itgb4 (137026906): (RefSeq) integrin beta-4 isoform X1 [K06525]
- dsg2l (137002708): desmoglein 2 [K07597]
- dsg2.1 (137018767): desmoglein 2 [K07597]
- col17a1b (137020542): collagen type XVII alpha [K07603]
- col17a1a (137032365): collagen type XVII alpha [K07603]
- 137002082: keratin, type I cytoskeletal 13-like isoform X1 [K07604]
- 137002161: keratin, type I cytoskeletal 13-like [K07604]
- 137002162: keratin, type I cytoskeletal 13-like [K07604]
- 137002191: keratin, type I cytoskeletal 13-like [K07604]
- krt18a.1 (137008697): (RefSeq) keratin, type I cytoskeletal 18 [K07604]
- krt18a.2 (137008698): (RefSeq) keratin, type I cytoskeletal 18 [K07604]
- krt18b (137011773): (RefSeq) keratin, type I cytoskeletal 18b isoform X1 [K07604]
- krt95 (137021139): (RefSeq) keratin 95 [K07604]
- 137021143: keratin, type I cytoskeletal 19-like [K07604]
- krt99 (137021652): (RefSeq) keratin 99 isoform X1 [K07604]
- krt15 (137021658): (RefSeq) keratin, type I cytoskeletal 15 [K07604]
- krt98 (137021659): (RefSeq) keratin 98 [K07604]
- krt94 (137021660): (RefSeq) keratin 94 [K07604]
- si:ch211-243g18.2 (137027499): (RefSeq) keratin, type I cytoskeletal 18 [K07604]
- krt97 (137027834): (RefSeq) keratin 97 [K07604]
- krt1-c5 (137034453): (RefSeq) keratin, type 1, gene c5 [K07604]
- 137037055: keratin, type I cytoskeletal 13-like [K07604]
- krt1-19d (137037663): (RefSeq) keratin, type I cytoskeletal 13 [K07604]
- krt1-19e (137037664): (RefSeq) keratin, type 1, 19e [K07604]
- krt8 (137008917): (RefSeq) keratin, type II cytoskeletal 8 [K07605]
- krt5 (137009874): (RefSeq) keratin, type II cytoskeletal 5 [K07605]
- krt4 (137011752): (RefSeq) keratin, type II cytoskeletal 4 [K07605]
- zgc:158846 (137011772): (RefSeq) intermediate filament protein ON3 [K07605]
- si:dkey-222f2.1 (137029271): (RefSeq) keratin, type II cytoskeletal 8 [K07605]
- st14 (137004994): suppressor of tumorigenicity protein 14 [K08670; EC 3.4.21.109]
- st14b (137012145): suppressor of tumorigenicity protein 14 [K08670; EC 3.4.21.109]
- st14a (137023086): suppressor of tumorigenicity protein 14 [K08670; EC 3.4.21.109]
- pcsk6 (137030890): proprotein convertase subtilisin/kexin type 6 isoform X1 [K08672; EC 3.4.21.-]
- ephx2 (137006700): soluble epoxide hydrolase / lipid-phosphate phosphatase [K08726; EC 3.3.2.10, 3.1.3.76]
- slc27a1a (137017873): solute carrier family 27 (fatty acid transporter), member 1/4 [K08745; EC 6.2.1.-]
- slc27a4 (137028886): solute carrier family 27 (fatty acid transporter), member 1/4 [K08745; EC 6.2.1.-]
- slc27a1b (137031914): solute carrier family 27 (fatty acid transporter), member 1/4 [K08745; EC 6.2.1.-]
- jupa (137021649): (RefSeq) junction plakoglobin a [K10056]
- jupb (137037309): (RefSeq) junction plakoglobin [K10056]
- elovl1a (137002733): elongation of very long chain fatty acids protein 1 [K10247; EC 2.3.1.199]
- elovl1b (137021665): elongation of very long chain fatty acids protein 1 [K10247; EC 2.3.1.199]
- elovl8a (137002479): elongation of very long chain fatty acids protein 4 [K10249; EC 2.3.1.199]
- elovl4b (137008710): elongation of very long chain fatty acids protein 4 [K10249; EC 2.3.1.199]
- elovl8b (137026962): elongation of very long chain fatty acids protein 4 [K10249; EC 2.3.1.199]
- elovl4a (137030047): elongation of very long chain fatty acids protein 4 [K10249; EC 2.3.1.199]
- dspa (137002550): (RefSeq) desmoplakin-A isoform X1 [K10381]
- dspb (137019252): (RefSeq) desmoplakin-B isoform X1 [K10381]
- dst (137020797): dystonin [K10382]
- evpla (137010583): envoplakin [K10383]
- evplb (137017194): envoplakin [K10383]
- ppl (137012206): periplakin [K10386]
- plecb (137030053): plectin [K10388]
- pleca (137037077): plectin [K10388]
- ppp2r3a (137002393): serine/threonine-protein phosphatase 2A regulatory subunit B'' subunit alpha isoform X1 [K11583]
- ppp2r3c (137006332): serine/threonine-protein phosphatase 2A regulatory subunit B'' subunit gamma [K11583]
- ppp2r3b (137035824): serine/threonine-protein phosphatase 2A regulatory subunit B'' subunit beta isoform X1 [K11583]
- ppp2r5ca (137006209): serine/threonine-protein phosphatase 2A 56 kDa regulatory subunit gamma isoform isoform X1 [K11584]
- ppp2r5ea (137018851): protein phosphatase 2, regulatory subunit B', epsilon isoform X1 [K11584]
- ppp2r5cb (137019272): protein phosphatase 2, regulatory subunit B', gamma b isoform X1 [K11584]
- ppp2r5a (137019302): serine/threonine-protein phosphatase 2A 56 kDa regulatory subunit alpha isoform isoform X1 [K11584]
- ppp2r5d (137020763): serine/threonine-protein phosphatase 2A 56 kDa regulatory subunit delta isoform isoform X1 [K11584]
- ppp2r5eb (137020844): protein phosphatase 2, regulatory subunit B', epsilon isoform X1 [K11584]
- ppp2r5b (137030218): serine/threonine-protein phosphatase 2A 56 kDa regulatory subunit beta isoform [K11584]
- pkp2 (137023921): plakophilin 2 [K12642]
- abhd5a (137030663): abhydrolase domain-containing protein 5 [K13699; EC 2.3.1.51]
- abhd5b (137037654): abhydrolase domain-containing protein 5 [K13699; EC 2.3.1.51]
- col7a1 (137011314): collagen type VII alpha [K16628]
- gba2 (137030985): non-lysosomal glucosylceramidase [K17108; EC 3.2.1.45]
- 137035822: protein S100-A1-like [K17274]
- 137035836: protein S100-A1-like [K17274]
- s100a10a (137037286): (RefSeq) protein S100-A10a [K17274]
- si:dkey-17e16.9 (137012276): hydroperoxy icosatetraenoate dehydratase/isomerase [K18684; EC 4.2.1.152, 5.4.4.7]
- s100a11 (137002265): protein S100-A11/13 [K23765]
- s100u (137002263): protein S100-A16 [K23768]
- si:ch211-105c13.3 (137027720): protein S100-A16 [K23768]
- cers3b (137023221): very-long-chain ceramide synthase / ultra-long-chain ceramide synthase [K24622; EC 2.3.1.297, 2.3.1.298]
- cers3a (137030872): very-long-chain ceramide synthase / ultra-long-chain ceramide synthase [K24622; EC 2.3.1.297, 2.3.1.298]
- kaznb (137021527): kazrin [K28344]
- kazna (137026523): kazrin [K28344]
- pkp3a (137015379): plakophilin 3 [K28841]
- pkp3b (137029809): plakophilin 3 [K28841]
